One subsystem of ecModel_batch_curated (Yeast-Species-GEMs, ec_Schizosaccharomyces_pombe_GEM), a genome-scale metabolic model of Schizosaccharomyces pombe: 3 reactions and 3 genes.

1. beta-1,4 mannosyltransferase (No1)
   GDP-alpha-D-mannose + N,N'-diacetylchitobiosyldiphosphodolichol + 5.848e-07 prot_O13933 → beta-D-mannosyldiacetylchitobiosyldiphosphodolichol + GDP  (cytoplasm)
   Genes: ALG1_SCHPO

2. dolichol kinase (No1)
   CTP + dolichol + 1.3889e-05 prot_Q9Y7T6 → CDP + dolichyl phosphate + H+  (cytoplasm)
   Genes: SEC59_SCHPO

3. dolichyl-phosphate D-mannosyltransferase (No1)
   dolichyl phosphate [cytoplasm] + GDP-alpha-D-mannose [cytoplasm] + 3.9179e-06 prot_O14466 [cytoplasm] → dolichyl D-mannosyl phosphate [endoplasmic reticulum] + GDP [cytoplasm]
   Genes: DPM1_SCHPO

Subsystem: N-Glycan biosynthesis